CTP biosynthesis via salvage pathway in Colletotrichum simmondsii

Class: Pyrimidine metabolism. Proteins placed by automatic annotation (unreviewed entries).

Sub-pathway: CTP from cytidine
Step 1 of 3: uridine/cytidine kinase (EC 2.7.1.48). Genes: CSIM01_10705 (A0A135SM65)
  cytidine + ATP = CMP + ADP + H(+) [RHEA:24674]
  uridine + ATP = UMP + ADP + H(+) [RHEA:16825]
